Pyruvate metabolism in Pediococcus cellicola DSM 17757
Subsystem of EMBL GEMs Pediococcus cellicola DSM 17757, a genome-scale metabolic model of Pediococcus cellicola DSM 17757. It holds 6 reactions and 6 genes.
The model file names no subsystems; reactions are grouped by the subsystem or pathway that their identifiers have in BiGG, VMH, KEGG or MetaCyc, so a group may be only a fragment of its pathway.

1. Acetaldehyde dehydrogenase (acetylating) (ACALD), EC 1.2.1.10
   Acetaldehyde + Coenzyme A + Nicotinamide adenine dinucleotide <-> Acetyl-CoA + H+ + Nicotinamide adenine dinucleotide - reduced  (cytosol)
   Genes: WP_057749197.1

2. Phosphotransacetylase (PTAr), EC 2.3.1.8
   Acetyl-CoA + Phosphate <-> Acetyl phosphate + Coenzyme A  (cytosol)
   Genes: WP_057749301.1

3. Acetate kinase (ACKr), EC 2.7.2.15
   Acetate + ATP <-> Acetyl phosphate + ADP  (cytosol)
   Genes: WP_057749304.1 or WP_057752073.1

4. Aldose reductase (acetol) (ALR3)
   Acetol + H+ + Nicotinamide adenine dinucleotide phosphate - reduced -> (S)-Propane-1,2-diol + Nicotinamide adenine dinucleotide phosphate  (cytosol)

5. D-lactate dehydrogenase (LDH_D), EC 1.1.1.28
   D-Lactate + Nicotinamide adenine dinucleotide <-> H+ + Nicotinamide adenine dinucleotide - reduced + Pyruvate  (cytosol)
   Genes: WP_057747846.1

6. Pyruvate Oxidase (2) (POX2)
   H+ + H2O + 1.5 O2 + Phosphate + Pyruvate -> Acetyl phosphate + CO2 + 2 Hydrogen peroxide  (cytosol)
   Genes: WP_057752412.1

Genes: WP_057749197.1, WP_057749304.1, WP_057752073.1, WP_057747846.1, WP_057752412.1, WP_057749301.1